Chromatin organisation > post-translational histone modification > histone deacetylation > HD1 histone deacetylase family > class-I histone deacetylase activities > SNL-HDA19 histone deacetylase complex > associated component HDC1/Rxt3
Oryza sativa Kitaake, MapMan bin assignment (PLAZA 5.0)

Identifier: 12.3.2.1.1.2.5
Parent bin: Chromatin organisation > post-translational histone modification > histone deacetylation > HD1 histone deacetylase family > class-I histone deacetylase activities > SNL-HDA19 histone deacetylase complex

Genes assigned to this bin (1):
- OsKitaake07g139900
